16bestgem Dictyota dichotoma MALE: leukotriene biosynthesis
Organism: Dictyota dichotoma
3 reactions and 4 genes.

1. (7E,9E,11Z,14Z)-(5S,6S)-5,6-Epoxyicosa-7,9,11,14-tetraenoate
   leukotriene A4 + H2O -> leukotriene B4  (cytosol)
   Genes: (D_dichotoma_M_contig153_3765_1) or (D_dichotoma_M_contig313_10831_1)

2. leukotriene-C4 gamma-glutamyl transferase
   leukotriene C4 + a proteinogenic amino acid -> an α-(γ-L-glutamyl)-L-amino acid + leukotriene D4  (cytosol)
   Genes: D_dichotoma_M_contig16_4183_1

3. LTD4 dipeptidase
   leukotriene D4 + H2O -> glycine + leukotriene E4  (cytosol)
   Genes: D_dichotoma_M_contig317_10942_1